A KEGG organism pathway
Organism: Burkholderiales bacterium YL45 (Prokaryotes > Bacteria > Betaproteobacteria > unclassified Burkholderiales)
Projected from a reference pathway through KEGG orthologs, so not all of it need apply to this organism.

Reaction sequence 1:
1. Octanoyl-[acp] => [Lipoyl-carrier protein E2]-N6-octanoyl-L-lysine. Octanoyl-[acp] + Lipoyl-carrier protein E2 <=> [Lipoyl-carrier protein E2]-N6-octanoyl-L-lysine + Acyl-carrier protein (R12427, EC 2.3.1.181). Catalysed by lipoyl(octanoyl) transferase: A4V04_10355.
2. [Lipoyl-carrier protein E2]-N6-octanoyl-L-lysine => Enzyme N6-(dihydrolipoyl)lysine. [Lipoyl-carrier protein E2]-N6-octanoyl-L-lysine + [Fe-S] cluster scaffold protein carrying a [4Fe-4S]2+ cluster + 2 S-Adenosyl-L-methionine + 2 Reduced [2Fe-2S] ferredoxin + 8 H+ <=> Enzyme N6-(dihydrolipoyl)lysine + [Fe-S] cluster scaffold protein + 2 Hydrogen sulfide + 4 Fe2+ + 2 L-Methionine + 2 5'-Deoxyadenosine + 2 Oxidized [2Fe-2S] ferredoxin (R12423, EC 2.8.1.8). Catalysed by lipoyl synthase: A4V04_10365.
3. From the substrate of step 1: Octanoyl-[acp] => [Glycine cleavage system H]-N6-octanoyl-L-lysine. Octanoyl-[acp] + Glycine cleavage system H <=> [Glycine cleavage system H]-N6-octanoyl-L-lysine + Acyl-carrier protein (R12428, EC 2.3.1.181). Catalysed by lipoyl(octanoyl) transferase: A4V04_10355.
4. [Glycine cleavage system H]-N6-octanoyl-L-lysine => Dihydrolipoylprotein. [Glycine cleavage system H]-N6-octanoyl-L-lysine + [Fe-S] cluster scaffold protein carrying a [4Fe-4S]2+ cluster + 2 S-Adenosyl-L-methionine + 2 Reduced [2Fe-2S] ferredoxin + 8 H+ <=> Dihydrolipoylprotein + [Fe-S] cluster scaffold protein + 2 Hydrogen sulfide + 4 Fe2+ + 2 L-Methionine + 2 5'-Deoxyadenosine + 2 Oxidized [2Fe-2S] ferredoxin (R12424, EC 2.8.1.8). Catalysed by lipoyl synthase: A4V04_10365.

Further reactions:
  Enzyme N6-(dihydrolipoyl)lysine <=> Enzyme N6-(lipoyl)lysine. Enzyme N6-(dihydrolipoyl)lysine + NAD+ <=> Enzyme N6-(lipoyl)lysine + NADH + H+ (R07618, EC 1.8.1.4). Catalysed by dihydrolipoyl dehydrogenase: A4V04_02980.
  Dihydrolipoylprotein <=> Lipoylprotein. Dihydrolipoylprotein + NAD+ <=> Lipoylprotein + NADH + H+ (R03815, EC 1.8.1.4). Catalysed by dihydrolipoyl dehydrogenase: A4V04_02980.
  2-Oxoglutarate + Thiamin diphosphate => 3-Carboxy-1-hydroxypropyl-ThPP. 2-Oxoglutarate + Thiamin diphosphate <=> 3-Carboxy-1-hydroxypropyl-ThPP + CO2 (R00621, EC 1.2.4.2). Catalysed by 2-oxoglutarate dehydrogenase E1 component: A4V04_02970.
  3-Carboxy-1-hydroxypropyl-ThPP + Enzyme N6-(lipoyl)lysine <=> [Dihydrolipoyllysine-residue succinyltransferase] S-succinyldihydrolipoyllysine + Thiamin diphosphate (R03316, EC 1.2.4.2). Catalysed by 2-oxoglutarate dehydrogenase E1 component: A4V04_02970.
  [Dihydrolipoyllysine-residue succinyltransferase] S-glutaryldihydrolipoyllysine => Enzyme N6-(dihydrolipoyl)lysine + Glutaryl-CoA. Glutaryl-CoA + Enzyme N6-(dihydrolipoyl)lysine <=> CoA + [Dihydrolipoyllysine-residue succinyltransferase] S-glutaryldihydrolipoyllysine (R02571, EC 2.3.1.61). Catalysed by 2-oxoglutarate dehydrogenase E2 component (dihydrolipoamide succinyltransferase): A4V04_02975.
  [Dihydrolipoyllysine-residue succinyltransferase] S-succinyldihydrolipoyllysine => Succinyl-CoA + Enzyme N6-(dihydrolipoyl)lysine. Succinyl-CoA + Enzyme N6-(dihydrolipoyl)lysine <=> CoA + [Dihydrolipoyllysine-residue succinyltransferase] S-succinyldihydrolipoyllysine (R02570, EC 2.3.1.61). Catalysed by 2-oxoglutarate dehydrogenase E2 component (dihydrolipoamide succinyltransferase): A4V04_02975.

This pathway is Lipoic acid metabolism - Burkholderiales bacterium YL45.
KEGG pathway bbay00785
Class: Metabolism > Metabolism of cofactors and vitamins

Modules complete in this genome:
  Lipoic acid biosynthesis, plants and bacteria, octanoyl-ACP => dihydrolipoyl-E2/H (M00881)
